Folate biosynthesis - Mesobacillus subterraneus
KEGG pathway msut00790
Organism: Mesobacillus subterraneus (Prokaryotes > Bacteria > Bacilli > Mesobacillus)
Genes are placed on KEGG's reference pathway by orthology. The organism may not use every step.
Class: Metabolism > Metabolism of cofactors and vitamins

Molybdenum cofactor biosynthesis, GTP => molybdenum cofactor (module M00880, complete in this genome):
1) GTP => (8S)-3',8-Cyclo-7,8-dihydroguanosine 5'-triphosphate. GTP + S-Adenosyl-L-methionine + Reduced acceptor <=> (8S)-3',8-Cyclo-7,8-dihydroguanosine 5'-triphosphate + 5'-Deoxyadenosine + L-Methionine + Acceptor (R09394, EC 4.1.99.22). Catalysed by GTP 3',8-cyclase: moaA (LC048_15315).
2) (8S)-3',8-Cyclo-7,8-dihydroguanosine 5'-triphosphate => Precursor Z. (8S)-3',8-Cyclo-7,8-dihydroguanosine 5'-triphosphate + H2O <=> Precursor Z + Diphosphate (R11372, EC 4.6.1.17). Catalysed by cyclic pyranopterin monophosphate synthase: moaC (LC048_21635).
3) Precursor Z => Molybdopterin. Precursor Z + 2 Thiocarboxy-[sulfur-carrier protein] <=> Molybdopterin + 2 Sulfur-carrier protein (R09395, EC 2.8.1.12). Catalysed by molybdopterin synthase catalytic subunit: LC048_23705.
4) Molybdopterin => Adenylated molybdopterin. ATP + Molybdopterin <=> Diphosphate + Adenylated molybdopterin (R09726, EC 2.7.7.75). Catalysed by molybdopterin adenylyltransferase: LC048_03655.
5) Adenylated molybdopterin => Molybdoenzyme molybdenum cofactor. Adenylated molybdopterin + Molybdate <=> Molybdoenzyme molybdenum cofactor + AMP + H2O (R09735, EC 2.10.1.1). Catalysed by molybdopterin molybdotransferase: LC048_23700.

Tetrahydrofolate biosynthesis, GTP => THF (module M00126, partly present):
1) GTP => Formamidopyrimidine nucleoside triphosphate. GTP + H2O <=> Formamidopyrimidine nucleoside triphosphate (R00428, EC 3.5.4.16). Catalysed by GTP cyclohydrolase IA: folE (LC048_06460).
2) Formamidopyrimidine nucleoside triphosphate => 2,5-Diaminopyrimidine nucleoside triphosphate. Formamidopyrimidine nucleoside triphosphate + H2O <=> 2,5-Diaminopyrimidine nucleoside triphosphate + Formate (R05046, EC 3.5.4.16). Catalysed by GTP cyclohydrolase IA: folE.
3) 2,5-Diaminopyrimidine nucleoside triphosphate <=> 2,5-Diamino-6-(5'-triphosphoryl-3',4'-trihydroxy-2'-oxopentyl)-amino-4-oxopyrimidine (R05048, EC 3.5.4.16). Catalysed by GTP cyclohydrolase IA: folE.
4) 2,5-Diamino-6-(5'-triphosphoryl-3',4'-trihydroxy-2'-oxopentyl)-amino-4-oxopyrimidine => 7,8-Dihydroneopterin 3'-triphosphate. 7,8-Dihydroneopterin 3'-triphosphate + H2O <=> 2,5-Diamino-6-(5'-triphosphoryl-3',4'-trihydroxy-2'-oxopentyl)-amino-4-oxopyrimidine (R04639, EC 3.5.4.16). Catalysed by GTP cyclohydrolase IA: folE.
5) 7,8-Dihydroneopterin 3'-triphosphate => Dihydroneopterin phosphate. Reaction R04638. No gene is listed for this step.
6) Dihydroneopterin phosphate => 7,8-Dihydroneopterin. Reaction R04621. No gene is listed for this step.
Alternative to steps 5-6: 7,8-Dihydroneopterin 3'-triphosphate => 7,8-Dihydroneopterin. 7,8-Dihydroneopterin 3'-triphosphate + 3 H2O <=> 7,8-Dihydroneopterin + 3 Orthophosphate (R04620, EC 3.1.3.1). Catalysed by alkaline phosphatase: LC048_08055.
7) 7,8-Dihydroneopterin => 6-(Hydroxymethyl)-7,8-dihydropterin. 7,8-Dihydroneopterin <=> Glycolaldehyde + 6-(Hydroxymethyl)-7,8-dihydropterin (R03504, EC 4.1.2.25). Catalysed by 7,8-dihydroneopterin aldolase/epimerase/oxygenase: folB (LC048_22565).
8) 6-(Hydroxymethyl)-7,8-dihydropterin => 6-Hydroxymethyl-7,8-dihydropterin diphosphate. ATP + 6-(Hydroxymethyl)-7,8-dihydropterin <=> AMP + 6-Hydroxymethyl-7,8-dihydropterin diphosphate (R03503, EC 2.7.6.3). Catalysed by 2-amino-4-hydroxy-6-hydroxymethyldihydropteridine diphosphokinase: folK (LC048_22560).
9) From the product of step 7: 6-(Hydroxymethyl)-7,8-dihydropterin => Dihydropteroate. 6-(Hydroxymethyl)-7,8-dihydropterin + 4-Aminobenzoate <=> Dihydropteroate + H2O (R03066, EC 2.5.1.15). Catalysed by dihydropteroate synthase: folP (LC048_22570).
10) From the product of step 8: 6-Hydroxymethyl-7,8-dihydropterin diphosphate => Dihydropteroate. 6-Hydroxymethyl-7,8-dihydropterin diphosphate + 4-Aminobenzoate <=> Diphosphate + Dihydropteroate (R03067, EC 2.5.1.15). Catalysed by dihydropteroate synthase: folP.
11) Dihydropteroate => Dihydrofolate. Reaction R02237. No gene is listed for this step.
12) Dihydrofolate <=> Tetrahydrofolate. Tetrahydrofolate + NAD+ <=> Dihydrofolate + NADH + H+ (R00936, EC 1.5.1.3). Catalysed by dihydrofolate reductase: LC048_07045. Alternatively: Tetrahydrofolate + NADP+ <=> Dihydrofolate + NADPH + H+ (R00939, EC 1.5.1.3). Catalysed by dihydrofolate reductase: LC048_07045.

PreQ1 biosynthesis, GTP => 7-Aminomethyl-7-deazaguanine (module M00988, partly present):
1) GTP => Formamidopyrimidine nucleoside triphosphate. Reaction R00428 (folE), as in step 1 of module M00126.
2) Formamidopyrimidine nucleoside triphosphate => 2,5-Diaminopyrimidine nucleoside triphosphate. Reaction R05046 (folE), as in step 2 of module M00126.
3) 2,5-Diaminopyrimidine nucleoside triphosphate => 2,5-Diamino-6-(5'-triphosphoryl-3',4'-trihydroxy-2'-oxopentyl)-amino-4-oxopyrimidine. Reaction R05048 (folE), as in step 3 of module M00126.
4) 2,5-Diamino-6-(5'-triphosphoryl-3',4'-trihydroxy-2'-oxopentyl)-amino-4-oxopyrimidine => 7,8-Dihydroneopterin 3'-triphosphate. Reaction R04639 (folE), as in step 4 of module M00126.
5) 7,8-Dihydroneopterin 3'-triphosphate => 6-Carboxy-5,6,7,8-tetrahydropterin. Reaction R09959. No gene is listed for this step.
6) 6-Carboxy-5,6,7,8-tetrahydropterin => 7-Carboxy-7-carbaguanine. Reaction R10002. No gene is listed for this step.
7) 7-Carboxy-7-carbaguanine => 7-Cyano-7-carbaguanine. 2 ATP + Ammonia + 7-Carboxy-7-carbaguanine <=> 2 AMP + 2 Diphosphate + 7-Cyano-7-carbaguanine (R09978, EC 6.3.4.20). Catalysed by 7-cyano-7-deazaguanine synthase: queC (LC048_09150).
8) 7-Cyano-7-carbaguanine => 7-Aminomethyl-7-carbaguanine. 7-Aminomethyl-7-carbaguanine + 2 NADP+ <=> 7-Cyano-7-carbaguanine + 2 NADPH + 2 H+ (R07605, EC 1.7.1.13). Catalysed by 7-cyano-7-deazaguanine reductase: queF (LC048_03725).

Further reactions:
GTP => 2,5-Diamino-6-(5-phospho-D-ribosylamino)pyrimidin-4(3H)-one. GTP + 4 H2O <=> Formate + 2,5-Diamino-6-(5-phospho-D-ribosylamino)pyrimidin-4(3H)-one + 2 Orthophosphate (R00425, EC 3.5.4.25). Catalysed by 3,4-dihydroxy 2-butanone 4-phosphate synthase / GTP cyclohydrolase II: LC048_02380.
7,8-Dihydroneopterin => 7,8-Dihydroxanthopterin. 7,8-Dihydroneopterin + Oxygen <=> 7,8-Dihydroxanthopterin + Formate + Glycolaldehyde (R11037, EC 1.13.11.81). Catalysed by 7,8-dihydroneopterin aldolase/epimerase/oxygenase: folB.
7,8-Dihydroneopterin <=> 7,8-Dihydromonapterin (R11073, EC 5.1.99.8). Catalysed by 7,8-dihydroneopterin aldolase/epimerase/oxygenase: folB.
Dihydrofolate <=> Folate. Dihydrofolate + NAD+ <=> Folate + NADH + H+ (R02235, EC 1.5.1.3). Catalysed by dihydrofolate reductase: LC048_07045.
Folate => Tetrahydrofolate. Tetrahydrofolate + 2 NAD+ <=> Folate + 2 NADH + 2 H+ (R00937, EC 1.5.1.3). Catalysed by dihydrofolate reductase: LC048_07045.
Folate => Tetrahydrofolate. Tetrahydrofolate + 2 NADP+ <=> Folate + 2 NADPH + 2 H+ (R00940, EC 1.5.1.3). Catalysed by dihydrofolate reductase: LC048_07045.
Dihydrofolate <=> Folate. Dihydrofolate + NADP+ <=> Folate + NADPH + H+ (R02236, EC 1.5.1.3). Catalysed by dihydrofolate reductase: LC048_07045.
7,8-Dihydrobiopterin => Tetrahydrobiopterin. Tetrahydrobiopterin + NADP+ <=> 7,8-Dihydrobiopterin + NADPH + H+ (R11765, EC 1.5.1.3). Catalysed by dihydrofolate reductase: LC048_07045.
4-Amino-4-deoxychorismate => 4-Aminobenzoate. 4-Amino-4-deoxychorismate <=> 4-Aminobenzoate + Pyruvate (R05553, EC 4.1.3.38). Catalysed by 4-amino-4-deoxychorismate lyase: pabC (LC048_22575).
Chorismate => 4-Amino-4-deoxychorismate. Chorismate + 2 L-Glutamine + H2O <=> 4-Amino-4-deoxychorismate + 2 L-Glutamate + Ammonia (R12939, EC 2.6.1.123). Catalysed by 4-amino-4-deoxychorismate synthase (2-amino-4-deoxychorismate-forming) component II: pabA (LC048_22580); 4-amino-4-deoxychorismate synthase (2-amino-4-deoxychorismate-forming) component I: LC048_22585.

Modules complete in this genome:
Molybdenum cofactor biosynthesis, GTP => molybdenum cofactor (M00880)
